Organism: Lupinus albus
Source: MapMan bin assignment (PLAZA 5.0)

Reader protein (8):
Lalb_Chr21g0311051, Lalb_Chr06g0168131, Lalb_Chr22g0350941, Lalb_Chr06g0168121, Lalb_Chr14g0373741, Lalb_Chr12g0202531, Lalb_Chr24g0395541, Lalb_Chr24g0395551

Ribonuclease (2):
Lalb_Chr02g0159771, Lalb_Chr05g0228001

Type-1A topoisomerase (1):
Lalb_Chr23g0278251

Plastidial hybrid helicase (3):
Lalb_Chr06g0170501, Lalb_Chr02g0152441, Lalb_Chr21g0313891

MapMan bin: RNA biosynthesis > RNA polymerase II-dependent transcription > transcription termination > R-loop removal
Identifier: 15.3.6.2
Parent bin: RNA biosynthesis > RNA polymerase II-dependent transcription > transcription termination
Child terms with annotated genes: RNA biosynthesis > RNA polymerase II-dependent transcription > transcription termination > R-loop removal > R-loop reader protein (ALBA1/2) (8); RNA biosynthesis > RNA polymerase II-dependent transcription > transcription termination > R-loop removal > ribonuclease (RNH1) (2); RNA biosynthesis > RNA polymerase II-dependent transcription > transcription termination > R-loop removal > type-1A topoisomerase (TOP3b) (1); RNA biosynthesis > RNA polymerase II-dependent transcription > transcription termination > R-loop removal > plastidial DNA:RNA hybrid helicase (RHON1) (3)
